# Phytohormone action > auxin > transport

Organism: Cucumis sativus L.
Source: MapMan bin assignment (PLAZA 5.0)

Phytohormone action > auxin > transport > polar auxin transport (12):
CsaV3_1G004350, CsaV3_1G007160, CsaV3_1G032010, CsaV3_1G036980, CsaV3_2G002730, CsaV3_2G009610, CsaV3_2G009700, CsaV3_3G041710, CsaV3_4G029470, CsaV3_5G013380, CsaV3_5G028620, CsaV3_5G038720

Phytohormone action > auxin > transport > auxin efflux transporter (PILS) (6):
CsaV3_3G000160, CsaV3_3G000170, CsaV3_3G000190, CsaV3_4G027450, CsaV3_4G037660, CsaV3_5G028500

Phytohormone action > auxin > transport > auxin efflux transporter (ABCB19) (1):
CsaV3_5G037960

Identifier: 11.2.4
Parent bin: Phytohormone action > auxin
Child terms with annotated genes: Phytohormone action > auxin > transport > polar auxin transport (12); Phytohormone action > auxin > transport > auxin efflux transporter (PILS) (6); Phytohormone action > auxin > transport > auxin efflux transporter (ABCB19) (1)
